One subsystem of AGORA2 Enterococcus gallinarum ERR2221362, a genome-scale metabolic model of Enterococcus gallinarum ERR2221362, version 2.01: 4 reactions and 4 genes.

1. Histidase, EC 4.3.1.3
   L-histidine => Ammonium + Urocanate  (cytosol)
   Genes: ERR2221362.contigs.RAST.CDS.2909

2. Urocanase, EC 4.2.1.49
   H2O + Urocanate => 4-Imidazolone-5-propanoate  (cytosol)
   Genes: ERR2221362.contigs.RAST.CDS.2917

3. Imidazolonepropionase, EC 3.5.2.7
   4-Imidazolone-5-propanoate + H2O => N-Formimidoyl-L-glutamate + H+  (cytosol)
   Genes: ERR2221362.contigs.RAST.CDS.2916

4. histidinol-phosphatase, EC 3.1.3.15
   H2O + L-Histidinol phosphate => L-Histidinol + phosphate  (cytosol)
   Genes: ERR2221362.contigs.RAST.CDS.990

Subsystem: Histidine metabolism